Propanoate degradation in Nocardiopsis dassonvillei subsp. dassonvillei DSM 43111

Class: Organic acid metabolism. Proteins placed by automatic annotation (unreviewed entries).

Member: aconitate hydratase (EC 4.2.1.3). Genes: Ndas_2866 (D7B0P2)
  citrate = D-threo-isocitrate [RHEA:10336]
Member: 3-isopropylmalate dehydratase (EC 4.2.1.33). Genes: leuC (Ndas_0185, D7AU77)
  (2R,3S)-3-isopropylmalate = (2S)-2-isopropylmalate [RHEA:32287]
Other members. Genes: Ndas_0999 (D7B0N6)
